A KEGG organism pathway
Organism: Chaetura pelagica (chimney swift) (Eukaryotes > Animals > Birds > other Neoaves)
Projected from a reference pathway through KEGG orthologs, so not all of it need apply to this organism.

Genes
* FUT8 (104390395): alpha-(1,6)-fucosyltransferase isoform X1 [K00717; EC 2.4.1.68]
* B4GALT1 (104391690): beta-1,4-galactosyltransferase 1 [K07966; EC 2.4.1.22, 2.4.1.90, 2.4.1.38, 2.4.1.-]
* B4GALT2 (104396703): beta-1,4-galactosyltransferase 2 [K07967; EC 2.4.1.22, 2.4.1.90, 2.4.1.38, 2.4.1.-]
* 104389260: beta-1,4-galactosyltransferase 3-like [K07968; EC 2.4.1.90, 2.4.1.38, 2.4.1.-]
* B3GNT2 (104385039): UDP-GlcNAc:betaGal beta-1,3-N-acetylglucosaminyltransferase 2 [K00741; EC 2.4.1.149]
* 104385215: carbohydrate sulfotransferase 6-like [K09671; EC 2.8.2.-]
* B4GALT4 (104389259): beta-1,4-galactosyltransferase 4 [K07969; EC 2.4.1.90, 2.4.1.275, 2.4.1.-]
* B3GNT7 (104390565): UDP-GlcNAc:betaGal beta-1,3-N-acetylglucosaminyltransferase 7 [K09664; EC 2.4.1.-]
* CHST1 (104390424): carbohydrate sulfotransferase 1 [K01022; EC 2.8.2.21]
* ST3GAL3 (104396707): CMP-N-acetylneuraminate-beta-1,4-galactoside alpha-2,3-sialyltransferase isoform X1 [K00781; EC 2.4.3.6]
* CHST2 (104392292): carbohydrate sulfotransferase 2 [K04745; EC 2.8.2.-]
* CHST4 (104385217): carbohydrate sulfotransferase 4 [K04746; EC 2.8.2.-]
* ST3GAL1 (104393996): CMP-N-acetylneuraminate-beta-galactosamide- alpha-2,3-sialyltransferase 1 [K00780; EC 2.4.3.2, 2.4.3.4]

This pathway is Glycosaminoglycan biosynthesis - keratan sulfate - Chaetura pelagica (chimney swift).
KEGG pathway cpea00533
Class: Metabolism > Glycan biosynthesis and metabolism

Keratan sulfate (KS) is a glycosaminoglycan with the basic disaccharide unit of N-acetyllactosamine, Gal(b1-4)GlcNAc(b1-3), with sulfate esters at C-6 of GlcNAc and Gal residues. There are two types of KS distinguished by the protein linkage: type I for N-linked via the N-glycan core structure and type II for O-linked via the O-glycan core 2 structure.
